A KEGG organism pathway
Organism: Dictyoglomus thermophilum (Prokaryotes > Bacteria > Dictyoglomota > Dictyoglomus)
Derived from the reference map by orthology, which does not show that the pathway is active here.

Genes
DICTH_1492: single-stranded-DNA-specific exonuclease RecJ [K07462; EC 3.1.-.-]
DICTH_1248: single-strand DNA-binding protein [K03111]
DICTH_1440: DNA replication and repair protein RecF [K03629]
DICTH_1720: DNA replication and repair protein RecF, putative [K03629]
recO (DICTH_1205): DNA repair protein RecO [K03584]
recR (DICTH_1982): recombination protein RecR [K06187]
recA (DICTH_1034): protein RecA [K03553]
ruvA (DICTH_1503): holliday junction DNA helicase RuvA [K03550]
ruvB (DICTH_1502): holliday junction DNA helicase RuvB [K03551; EC 5.6.2.4]
ruvC (DICTH_1504): crossover junction endodeoxyribonuclease RuvC [K01159; EC 3.1.21.10]
recG (DICTH_1012): ATP-dependent DNA helicase RecG [K03655; EC 5.6.2.4]
DICTH_1283: DNA polymerase III alpha subunit [K02337; EC 2.7.7.7]
dnaN (DICTH_1442): DNA polymerase III, beta subunit [K02338; EC 2.7.7.7]
DICTH_1980: DNA polymerase III subunit gamma/tau [K02343; EC 2.7.7.7]
holA (DICTH_0978): DNA polymerase III, delta subunit [K02340; EC 2.7.7.7]
DICTH_0632: DNA polymerase III subunit gamma/tau [K02341; EC 2.7.7.7]
DICTH_1336: primosomal protein N', putative [K04066; EC 5.6.2.4]

The pathway described above: Homologous recombination - Dictyoglomus thermophilum
KEGG pathway dth03440
Class: Genetic Information Processing > Replication and repair
